# Secondary metabolism > terpenoids > methylerythritol phosphate (MEP) pathway > 1-deoxy-d-xylulose 5-phosphate import

Organism: Salvia bowleyana
Source: MapMan bin assignment (PLAZA 5.0)

Secondary metabolism > terpenoids > methylerythritol phosphate (MEP) pathway > 1-deoxy-d-xylulose 5-phosphate import > D-xylulose kinase (1):
- SalBow7G3472

Secondary metabolism > terpenoids > methylerythritol phosphate (MEP) pathway > 1-deoxy-d-xylulose 5-phosphate import > D-xylulose 5-phosphate transporter (2):
SalBow4G1052 SalBow4G2925

Identifier: 9.1.2.1
Parent bin: Secondary metabolism > terpenoids > methylerythritol phosphate (MEP) pathway
Child terms with annotated genes: Secondary metabolism > terpenoids > methylerythritol phosphate (MEP) pathway > 1-deoxy-d-xylulose 5-phosphate import > D-xylulose kinase (1); Secondary metabolism > terpenoids > methylerythritol phosphate (MEP) pathway > 1-deoxy-d-xylulose 5-phosphate import > D-xylulose 5-phosphate transporter (2)
